Congenital Prothrombin Deficiency
Mus musculus, Rat Genome Database disease ontology annotations

An extremely rare autosomal recessive bleeding disorder characterized by low levels of circulating prothrombin. There are 2 main types: type I deficiency, known as true prothrombin deficiency or 'hypoprothrombinemia,' is defined as plasma levels of prothrombin being less than 10% of normal with a concomitant decrease in activity. Type II deficiency, known as 'dysprothrombinemia,' is characterized by normal or low-normal synthesis of a dysfunctional protein.

Identifier: DOID:9007075
Synonyms: HEREDITARY FACTOR II DEFICIENCY DISEASE; PROTHROMBIN DEFICIENCY, CONGENITAL
Parent terms: is a prothrombin deficiency
Evidence codes: ISO sequence orthology

Genes annotated directly (6):
- Ggcx (gamma-glutamyl carboxylase): ISO from ClinVar PMID:25741868
- F2 (coagulation factor II): ISO from OMIM; ISO from ClinVar PMID:10651742; ISO PMID:11154146
- F10 (coagulation factor X): ISO from ClinVar PMID:25741868
- Vwf (Von Willebrand factor): ISO from ClinVar PMID:16985174
- Atp6ap1 (ATPase, H+ transporting, lysosomal accessory protein 1): ISO from ClinVar
- F7 (coagulation factor VII): ISO from ClinVar
